Organism: Lathyrus sativus

Inferred computationally, by protein orthology, from the curated rice pathway; names of forms and residue numbers follow that pathway's proteins.

Steps (the source gives no order):

Reaction 1: Lipoxygenase
Equation: LINA + O2 => 13-HPOD
Compartment: cytosol
Where:
  LINA = linoleic acid
  13-HPOD = 13(S)-HPODE

Reaction 2: O2+linolenate->13-HPOT
Equation: ALA + O2 => 13-HPOT
Compartment: cytosol
Catalysed by: Linoleate 13S-lipoxygenase., linoleate 13S-lipoxygenase activity (EC 1.13.11.12)
Where:
  ALA = alpha-linolenic acid
  13-HPOT = (9Z,11E,13S,15Z)-13-hydroperoxyoctadeca-9,11,15-trienoic acid
  Linoleate 13S-lipoxygenase. = any of gene-LATHSAT_LOCUS14126, Homologues of lipoxygenase (LOC_OS02G10120.1)
  Homologues of lipoxygenase (LOC_OS02G10120.1) = any of gene-LATHSAT_LOCUS28075, gene-LATHSAT_LOCUS28074
Follows, from another pathway: a phosphatidylcholine+H2O->a 1-acyl-2-lyso-glycerophosphocholine+linolenate

Members (3): gene-LATHSAT_LOCUS14126, gene-LATHSAT_LOCUS28074, gene-LATHSAT_LOCUS28075

Name of the pathway: 13-LOX and 13-HPL pathway
Plant Reactome R-LST-1119618; GO: lipoxygenase pathway (GO:0019372)

Part of: Secondary metabolism